Chorismate biosynthesis in Pandoraea eparura

Class: Metabolic intermediate biosynthesis. Proteins placed by automatic annotation (unreviewed entries).

Sub-pathway: chorismate from D-erythrose 4-phosphate and phosphoenolpyruvate
Step 1 of 7: 3-deoxy-7-phosphoheptulonate synthase (EC 2.5.1.54). Genes: PEP31012_00381 (A0A5E4RXK9)
  D-erythrose 4-phosphate + phosphoenolpyruvate + H2O = 7-phospho-2-dehydro-3-deoxy-D-arabino-heptonate + phosphate [RHEA:14717]
Step 2 of 7: 3-dehydroquinate synthase (EC 4.2.3.4). Genes: aroB (PEP31012_03222, A0A5E4WG20)
  7-phospho-2-dehydro-3-deoxy-D-arabino-heptonate = 3-dehydroquinate + phosphate [RHEA:21968]
Step 3 of 7: 3-dehydroquinate dehydratase (EC 4.2.1.10). Genes: aroQ (PEP31012_00736, A0A5E4SHJ3), aroQ_2 (PEP31012_03287, A0A5E4WJB7)
  3-dehydroquinate = 3-dehydroshikimate + H2O [RHEA:21096]
Step 4 of 7: shikimate dehydrogenase (NADP(+)) (EC 1.1.1.25). Genes: aroE (PEP31012_00729, A0A5E4SH62), aroE (PEP31012_03288, A0A5E4WIL0)
  shikimate + NADP(+) = 3-dehydroshikimate + NADPH + H(+) [RHEA:17737]
Step 5 of 7: shikimate kinase (EC 2.7.1.71). Genes: aroK_3 (PEP31012_03221, A0A5E4WG01), aroK (PEP31012_04443, A0A5E4YC67)
  shikimate + ATP = 3-phosphoshikimate + ADP + H(+) [RHEA:13121]
Step 6 of 7: 3-phosphoshikimate 1-carboxyvinyltransferase (EC 2.5.1.19). Genes: aroA (PEP31012_02745, A0A5E4VLP6)
  3-phosphoshikimate + phosphoenolpyruvate = 5-O-(1-carboxyvinyl)-3-phosphoshikimate + phosphate [RHEA:21256]
Step 7 of 7: chorismate synthase (EC 4.2.3.5). Genes: aroC (PEP31012_01973, A0A5E4UFM9)
  5-O-(1-carboxyvinyl)-3-phosphoshikimate = chorismate + phosphate [RHEA:21020]
